D-erythroascorbate biosynthesis in Claviceps purpurea 20.1

Class: Cofactor biosynthesis. Proteins placed by automatic annotation (unreviewed entries).

Sub-pathway: dehydro-D-arabinono-1,4-lactone from D-arabinose
Step 2 of 2: D-arabinono-1,4-lactone oxidase (EC 1.1.3.37). Genes: CPUR_04718 (M1WB49)
  D-arabinono-1,4-lactone + O2 = dehydro-D-arabinono-1,4-lactone + H2O2 + H(+) [RHEA:23756]
